Protein modification > disulfide bond formation > chloroplast > thiol-disulfide oxidoreductase (LTO1)
Chondrus crispus, MapMan bin assignment (Mercator4 X4, Ensembl Plants 39)

Identifier: 18.4.2.1
Parent bin: Protein modification > disulfide bond formation > chloroplast

Genes assigned to this bin (1):
- CHC_T00002659001 (hypothetical protein)
